Biotin biosynthesis in Sulfidibacter corallicola M133

Genome GCF_017498545.1 (Acidobacteriota); 7 of 8 orthologous groups present.

- UbiE, Ubiquinone/menaquinone biosynthesis C-methylase UbiE/MenG (COG2226): J3U87_RS00785 (WP_237381117.1, 243 aa), J3U87_RS01920 (WP_237381333.1, 11788 aa), J3U87_RS01930 (WP_237381335.1, 272 aa), J3U87_RS03555 (WP_237381653.1, 260 aa), J3U87_RS07235 (WP_237382366.1, 2261 aa), J3U87_RS08230 (WP_237382559.1, 469 aa), J3U87_RS08430 (WP_237382599.1, 277 aa), J3U87_RS10155 (WP_237382932.1, 256 aa), J3U87_RS10320 (WP_237382965.1, 293 aa), J3U87_RS10380 (WP_237382977.1, 321 aa), J3U87_RS11925 (WP_237383265.1, 353 aa), J3U87_RS13530 (WP_237383578.1, 224 aa), J3U87_RS16275 (WP_237384110.1, 207 aa), J3U87_RS16590 (WP_237384170.1, 292 aa), J3U87_RS17950 (WP_237384434.1, 255 aa), J3U87_RS19030 (WP_237377362.1, 248 aa), J3U87_RS21030 (WP_237377744.1, 260 aa), J3U87_RS22775 (WP_237378073.1, 619 aa), J3U87_RS26150 (WP_237378737.1, 3774 aa), J3U87_RS28490 (WP_237379185.1, 271 aa), J3U87_RS30855 (WP_237379649.1, 2106 aa), J3U87_RS31960 (WP_272932438.1, 10578 aa), J3U87_RS32025 (WP_237379879.1, 272 aa), J3U87_RS32580 (WP_237379990.1, 3103 aa), J3U87_RS33400 (WP_237380304.1, 4084 aa), J3U87_RS33405 (WP_237380306.1, 3245 aa), J3U87_RS33410 (WP_237380308.1, 3205 aa), J3U87_RS34045 (WP_237380514.1, 232 aa)
- CypX, Cytochrome P450 (COG2124; EC 1.14.14.46): J3U87_RS04395 (WP_237381818.1, 595 aa), J3U87_RS18095 (WP_237384463.1, 362 aa), J3U87_RS30770 (WP_237379632.1, 444 aa), J3U87_RS31970 (WP_237379870.1, 418 aa), J3U87_RS33145 (WP_237380185.1, 418 aa), J3U87_RS35070 (WP_272932432.1, 65 aa)
  a C2-C8-saturated long-chain fatty acyl-[ACP] + 2 reduced [flavodoxin] + 3 O2 = 6-carboxyhexanoyl-[ACP] + a fatty aldehyde + 2 oxidized [flavodoxin] + 3 H2O + 3 H(+)
- BioF, 7-keto-8-aminopelargonate synthetase (COG0156; EC 2.3.1.47): J3U87_RS10250 (WP_237382951.1, 398 aa), J3U87_RS17440 (WP_237384334.1, 1224 aa), J3U87_RS21125 (WP_237377762.1, 395 aa)
  6-carboxyhexanoyl-[ACP] + L-alanine + H(+) = (8S)-8-amino-7-oxononanoate + holo-[ACP] + CO2
- BioA, Adenosylmethionine-8-amino-7-oxononanoate aminotransferase (COG0161; EC 2.6.1.62): J3U87_RS21745 (WP_237377882.1, 432 aa)
  (8S)-8-amino-7-oxononanoate + S-adenosyl-L-methionine = S-adenosyl-4-methylsulfanyl-2-oxobutanoate + (7R,8S)-7,8-diammoniononanoate
- BioD, Dethiobiotin synthetase (COG0132; EC 6.3.3.3): J3U87_RS10245 (WP_237382950.1, 208 aa)
  (7R,8S)-7,8-diammoniononanoate + CO2 + ATP = (4R,5S)-dethiobiotin + ADP + phosphate + 3 H(+)
- BioB, Biotin synthase (COG0502; EC 2.8.1.6): J3U87_RS10255 (WP_237382952.1, 333 aa), J3U87_RS25300 (WP_237378572.1, 429 aa)
  (4R,5S)-dethiobiotin + (sulfur carrier)-SH + 2 reduced [2Fe-2S]-[ferredoxin] + 2 S-adenosyl-L-methionine = (sulfur carrier)-H + biotin + 2 5'-deoxyadenosine + 2 L-methionine + 2 oxidized [2Fe-2S]-[ferredoxin]
- BirA2, Biotin-protein ligase (COG0340; EC 6.3.4.15): J3U87_RS32270 (WP_237379928.1, 247 aa)
  biotin + L-lysyl-[protein] + ATP = N(6)-biotinyl-L-lysyl-[protein] + AMP + diphosphate + H(+)
Not found in this genome: BioW (COG1424)
